A KEGG organism pathway
Organism: Rhizophagus irregularis (Eukaryotes > Fungi > Fungi incertae sedis > Mucoromycota)
Derived from the reference map by orthology, which does not show that the pathway is active here.

[Reactions]
Orotidine 5'-phosphate => UMP. Orotidine 5'-phosphate <=> UMP + CO2 (R00965, EC 4.1.1.23). Catalysed by orotidine-5'-phosphate decarboxylase: OCT59_020374.
dTMP => dTDP. ATP + dTMP <=> ADP + dTDP (R02094, EC 2.7.4.9). Catalysed by dTMP kinase: OCT59_005281.
3-Oxopropanoate => 3-Hydroxypropanoate. 3-Hydroxypropanoate + NADP+ <=> 3-Oxopropanoate + NADPH + H+ (R09289, EC 1.1.1.-). Catalysed by 3-hydroxy acid dehydrogenase / malonic semialdehyde reductase: OCT59_012796, OCT59_021936.
UMP <=> UDP. ATP + UMP <=> ADP + UDP (R00158, EC 2.7.4.14). Catalysed by UMP-CMP kinase: OCT59_022555.
Uracil <=> Pseudouridine 5'-phosphate. Uracil + D-Ribose 5-phosphate <=> Pseudouridine 5'-phosphate + H2O (R01055, EC 4.2.1.70). Catalysed by pseudouridylate synthase: OCT59_028370.
Uridine <=> Uracil. Uridine + Orthophosphate <=> Uracil + alpha-D-Ribose 1-phosphate (R01876, EC 2.4.2.3). Catalysed by uridine phosphorylase: OCT59_007782.
UDP => UMP. UDP + H2O <=> UMP + Orthophosphate (R00155, EC 3.6.1.5). Catalysed by Golgi apyrase: OCT59_016705.
dUMP => dUDP. ATP + dUMP <=> ADP + dUDP (R02098, EC 2.7.4.9). Catalysed by dTMP kinase: OCT59_005281.
Deoxyuridine <=> Uracil. Deoxyuridine + Orthophosphate <=> Uracil + 2-Deoxy-D-ribose 1-phosphate (R02484, EC 2.4.2.3). Catalysed by uridine phosphorylase: OCT59_007782.
dTDP => dTMP. dTDP + H2O <=> dTMP + Orthophosphate (R02092, EC 3.6.1.5). Catalysed by Golgi apyrase: OCT59_016705.
dTTP => dTDP. dTTP + H2O <=> dTDP + Orthophosphate (R02095, EC 3.6.1.5). Catalysed by Golgi apyrase: OCT59_016705.
UTP => UDP. UTP + H2O <=> UDP + Orthophosphate (R00159, EC 3.6.1.5). Catalysed by Golgi apyrase: OCT59_016705.
UTP => dUTP. dUTP + Thioredoxin disulfide + H2O <=> UTP + Thioredoxin (R02023, EC 1.17.4.2). Catalysed by ribonucleoside-triphosphate reductase (thioredoxin): OCT59_015104.
CMP <=> CDP. ATP + CMP <=> ADP + CDP (R00512, EC 2.7.4.14). Catalysed by UMP-CMP kinase: OCT59_022555.
CDP => CMP. CDP + H2O <=> CMP + Orthophosphate (R00514, EC 3.6.1.5). Catalysed by Golgi apyrase: OCT59_016705.
dCMP <=> dCDP. ATP + dCMP <=> ADP + dCDP (R01665, EC 2.7.4.14). Catalysed by UMP-CMP kinase: OCT59_022555.
Deoxycytidine => Deoxyuridine. Deoxycytidine + H2O <=> Deoxyuridine + Ammonia (R02485, EC 3.5.4.5). Catalysed by cytidine deaminase: OCT59_012980.
dCTP => dUTP. dCTP + H2O <=> dUTP + Ammonia (R02325, EC 3.5.4.13). Catalysed by dCTP deaminase: OCT59_004412.
Cytidine => Uridine. Cytidine + H2O <=> Uridine + Ammonia (R01878, EC 3.5.4.5). Catalysed by cytidine deaminase: OCT59_012980.
CTP => CDP. CTP + H2O <=> CDP + Orthophosphate (R00569, EC 3.6.1.5). Catalysed by Golgi apyrase: OCT59_016705.
CTP => dCTP. dCTP + Thioredoxin disulfide + H2O <=> CTP + Thioredoxin (R02022, EC 1.17.4.2). Catalysed by ribonucleoside-triphosphate reductase (thioredoxin): OCT59_015104.

This pathway is Pyrimidine metabolism - Rhizophagus irregularis.
KEGG pathway rie00240
Class: Metabolism > Nucleotide metabolism

[Modules complete in this genome]
Pyrimidine deoxyribonucleotide biosynthesis, UDP => dTTP (M00938)
